Tetrahydrofolate interconversion in Zobellella denitrificans

Class: One-carbon metabolism. Proteins placed by automatic annotation (unreviewed entries).

Member: glycine hydroxymethyltransferase (EC 2.1.2.1). Genes: glyA (AN401_04140, A0A231N248), glyA (AN401_10780, A0A291HQ70)
  (6R)-5,10-methylene-5,6,7,8-tetrahydrofolate + glycine + H2O = (6S)-5,6,7,8-tetrahydrofolate + L-serine [RHEA:15481]
Member: methylenetetrahydrofolate reductase (NADH) (EC 1.5.1.54); methylenetetrahydrofolate reductase [NAD(P)H] (EC 1.5.1.20). Genes: metF (AN401_01080, A0A291HKK2)
  (6S)-5-methyl-5,6,7,8-tetrahydrofolate + NAD(+) = (6R)-5,10-methylene-5,6,7,8-tetrahydrofolate + NADH + H(+) [RHEA:19821]
Member: methenyltetrahydrofolate cyclohydrolase (EC 3.5.4.9); methylenetetrahydrofolate dehydrogenase (NADP(+)) (EC 1.5.1.5). Genes: folD (AN401_06885, A0A231MZ03)
  (6R)-5,10-methenyltetrahydrofolate + H2O = (6R)-10-formyltetrahydrofolate + H(+) [RHEA:23700]
  (6R)-5,10-methylene-5,6,7,8-tetrahydrofolate + NADP(+) = (6R)-5,10-methenyltetrahydrofolate + NADPH [RHEA:22812]
